A KEGG organism pathway
Organism: Oncorhynchus nerka (sockeye salmon) (Eukaryotes > Animals > Fishes > other Teleostei)
The steps and any description are KEGG's general ones. This genome's genes are matched to them by orthology.

## Interactions and regulation (reference wiring, genes placed by orthology)
115130588 [TLR1] binds 115103983 [TLR2]/115141066 [TLR2].
115103983 [TLR2]/115141066 [TLR2] activates rac1/115112873 [RAC1]/115125372 [RAC1] and the complex of myd88 + 115112404 [TOLLIP]/115113685 [TOLLIP] + tirap.
rac1/115112873 [RAC1]/115125372 [RAC1] activates pik3ca group (pik3ca, pik3cd, pik3r1, pik3r3b, 115103316 [PIK3CA_B_D], 115114142 [PIK3CA_B_D], 115136609 [PIK3CA_B_D], 115141974 [PIK3CA_B_D], 115102907 [PIK3R1_2_3], 115103245 [PIK3R1_2_3], 115108180 [PIK3R1_2_3], 115109150 [PIK3R1_2_3], 115112007 [PIK3R1_2_3], 115114221 [PIK3R1_2_3], 115114621 [PIK3R1_2_3], 115125089 [PIK3R1_2_3], 115147159 [PIK3R1_2_3]).
pik3ca group indirectly activates akt3b group (akt3b, akt2, akt3a, 115103883 [AKT], 115107835 [AKT], 115135438 [AKT], 115138454 [AKT], 115139339 [AKT], 115141982 [AKT], 115146263 [AKT], 115146827 [AKT]).
akt3b group indirectly activates 115129372 [NFKB1] group (115129372 [NFKB1], 115130601 [NFKB1], 115133625 [RELA], 115138159 [RELA]).
115129372 [NFKB1] group induces expression of tnfa/115114686 [TNF]/115121957 [TNF], il1b group (il1b, 115111931 [IL1B], 115115548 [IL1B], 115117458 [IL1B]), il6/115117812 [IL6], 115119504 [IL12B]/115129126 [IL12B], 115110624 [IL8] group (115110624 [IL8], 115110625 [IL8], 115110626 [IL8], 115133756 [IL8], 115138873 [IL8], 115138875 [IL8]), 115108891 [CCL3] and 115134366 [CCL4].
myd88 activates fadd/115112795 [FADD] and the complex of irak1 + irak4.
fadd/115112795 [FADD] activates casp8 group (casp8, 115109425 [CASP8], 115114693 [CASP8], 115119721 [CASP8]).
The complex of irak1 + irak4 activates 115117991 [TRAF6].
115117991 [TRAF6] activates 115107660 [MAP3K7] group (115107660 [MAP3K7], 115138361 [MAP3K7], 115139520 [MAP3K7], 115146354 [MAP3K7]).
115107660 [MAP3K7] group activates ikbkb, map2k6/115118936 [MAP2K6] and 115106306 [MAP2K4] group (115106306 [MAP2K4], 115110714 [MAP2K4], 115110735 [MAP2K4], 115144141 [MAP2K4], 115142490 [MAP2K7], 115142491 [MAP2K7]) by phosphorylation.
ikbkb phosphorylates nfkbiab group (nfkbiab, 115107605 [NFKBIA], 115139653 [NFKBIA], 115146050 [NFKBIA]).
nfkbiab group inhibits 115129372 [NFKB1] group.
115106306 [MAP2K4] group phosphorylates mapk10 group (mapk10, 115106409 [JNK], 115113414 [JNK], 115128757 [JNK], 115130519 [JNK], 115135343 [JNK], 115144005 [JNK], 115146824 [JNK]).
mapk10 group phosphorylates fosab group (fosab, fosaa, june, jun, 115116789 [FOS], 115116793 [FOS], 115118999 [FOS], 115146645 [FOS], 115102911 [JUN], 115108486 [JUN], 115114614 [JUN]).
fosab group induces expression of tnfa/115114686 [TNF]/115121957 [TNF], il1b group, il6/115117812 [IL6], 115119504 [IL12B]/115129126 [IL12B], 115110624 [IL8] group, 115108891 [CCL3] and 115134366 [CCL4].
map2k6/115118936 [MAP2K6] phosphorylates mapk14a group (mapk14a, mapk12a, mapk13, 115102640 [P38], 115105636 [P38], 115107039 [P38], 115107040 [P38], 115132526 [P38], 115133058 [P38], 115133059 [P38], 115134093 [P38], 115135470 [P38], 115143529 [P38]).
mapk14a group activates fosab group.
The complex of myd88 + tirap activates 115117991 [TRAF6].
The complex of ikbkb + 115106499 [IKBKA]/115106755 [IKBKA]/115143915 [IKBKA] activates 115129372 [NFKB1]/115130601 [NFKB1].
tlr5/115104691 [TLR5] activates myd88.
115102987 [RIPK1]/115114526 [RIPK1] inhibits 115117991 [TRAF6].
115105104 [MAP3K8]/115130447 [MAP3K8] inhibits 115129372 [NFKB1]/115130601 [NFKB1].
115105104 [MAP3K8]/115130447 [MAP3K8] phosphorylates map2k2a/map2k2b/115144888 [MAP2K2].
map2k2a/map2k2b/115144888 [MAP2K2] phosphorylates 115110004 [ERK]/115145247 [ERK].
115110004 [ERK]/115145247 [ERK] activates fosab group.
tlr3 activates ticam1.
ticam1 activates traf3/115138681 [TRAF3] and the complex of 115117991 [TRAF6] + 115102987 [RIPK1]/115114526 [RIPK1].
The complex of 115117991 [TRAF6] + 115102987 [RIPK1]/115114526 [RIPK1] activates 115107660 [MAP3K7] group.
traf3/115138681 [TRAF3] activates ikbke.
ikbke activates irf7/115109512 [IRF7] and irf3 by phosphorylation.
irf7/115109512 [IRF7] induces expression of 115103589 [IFNA] group (115103589 [IFNA], 115103591 [IFNA], 115103592 [IFNA], 115106665 [IFNA], 115109851 [IFNA], 115109852 [IFNA], 115109853 [IFNA], 115109854 [IFNA], 115109855 [IFNA], 115110134 [IFNA], 115110135 [IFNA], 115110136 [IFNA], 115110137 [IFNA], 115110138 [IFNA], 115110139 [IFNA], 115110140 [IFNA], 115110142 [IFNA], 115110143 [IFNA], 115110858 [IFNA], 115126882 [IFNA]).
irf3 induces expression of 115102483 [TNFRSF5]/115132442 [TNFRSF5], 115123178 [CD80]/115142004 [CD80], 115125288 [CXCL11] and 115135352 [CXCL9].
tlr9 group (tlr9, tlr7, 115101042 [TLR8], 115108294 [TLR8], 115113542 [TLR8], 115119066 [TLR8]) binds myd88.
myd88 activates irak1.
irak4 binds 115117991 [TRAF6].
irak4 activates irak1 by phosphorylation.
irak1 activates irf7/115109512 [IRF7] by phosphorylation.
115117991 [TRAF6] activates irf7/115109512 [IRF7] by phosphorylation.
115106499 [IKBKA]/115106755 [IKBKA]/115143915 [IKBKA] phosphorylates irf7/115109512 [IRF7].
115103589 [IFNA] group activates 115117100 [IFNAR2].
115117100 [IFNAR2] activates jak1 group (jak1, 115103336 [JAK1], 115114115 [JAK1], 115145341 [JAK1]) and 115104241 [TYK2]/115110554 [TYK2].
115104241 [TYK2]/115110554 [TYK2] activates the complex of irf9/115130148 [IRF9] + stat2 + stat1b group (stat1b, 115108041 [STAT1], 115129673 [STAT1], 115133971 [STAT1], 115133986 [STAT1]).
The complex of irf9/115130148 [IRF9] + stat2 + stat1b group induces expression of 115125288 [CXCL11].
jak1 group activates the complex of irf9/115130148 [IRF9] + stat2 + stat1b group.
stat1b group induces expression of 115135352 [CXCL9].

## Genes
115103316: phosphatidylinositol 4,5-bisphosphate 3-kinase catalytic subunit alpha isoform-like [K00922; EC 2.7.1.153]
pik3ca (115108455): phosphatidylinositol 4,5-bisphosphate 3-kinase catalytic subunit alpha isoform isoform X1 [K00922; EC 2.7.1.153]
115114142: phosphatidylinositol 4,5-bisphosphate 3-kinase catalytic subunit alpha isoform-like [K00922; EC 2.7.1.153]
pik3cd (115132207): phosphatidylinositol 4,5-bisphosphate 3-kinase catalytic subunit delta isoform isoform X1 [K00922; EC 2.7.1.153]
115136609: phosphatidylinositol 4,5-bisphosphate 3-kinase catalytic subunit beta isoform-like [K00922; EC 2.7.1.153]
115141974: phosphatidylinositol 4,5-bisphosphate 3-kinase catalytic subunit beta isoform-like [K00922; EC 2.7.1.153]
115103964: cathepsin K-like [K01371; EC 3.4.22.38]
ctsk (115141061): cathepsin K-like [K01371; EC 3.4.22.38]
fadd (115112090): FAS-associated death domain protein [K02373]
115112795: FAS-associated death domain protein [K02373]
115129372: nuclear factor NF-kappa-B p105 subunit [K02580]
115130601: nuclear factor NF-kappa-B p105 subunit [K02580]
115102907: phosphoinositide-3-kinase regulatory subunit alpha/beta/delta [K02649]
115103245: phosphoinositide-3-kinase regulatory subunit alpha/beta/delta [K02649]
115108180: phosphoinositide-3-kinase regulatory subunit alpha/beta/delta [K02649]
115109150: phosphoinositide-3-kinase regulatory subunit alpha/beta/delta [K02649]
115112007: phosphoinositide-3-kinase regulatory subunit alpha/beta/delta [K02649]
115114221: phosphoinositide-3-kinase regulatory subunit alpha/beta/delta [K02649]
115114621: phosphoinositide-3-kinase regulatory subunit alpha/beta/delta [K02649]
pik3r1 (115121421): phosphoinositide-3-kinase regulatory subunit alpha/beta/delta [K02649]
115125089: phosphoinositide-3-kinase regulatory subunit alpha/beta/delta [K02649]
pik3r3b (115145315): phosphoinositide-3-kinase regulatory subunit alpha/beta/delta [K02649]
115147159: phosphoinositide-3-kinase regulatory subunit alpha/beta/delta [K02649]
115102987: receptor-interacting serine/threonine-protein kinase 1-like isoform X1 [K02861; EC 2.7.11.1]
115114526: receptor-interacting serine/threonine-protein kinase 1-like [K02861; EC 2.7.11.1]
115114686: tumor necrosis factor superfamily, member 2 [K03156]
tnfa (115116546): tumor necrosis factor superfamily, member 2 [K03156]
115121957: tumor necrosis factor superfamily, member 2 [K03156]
115102483: tumor necrosis factor receptor superfamily member 5-like isoform X1 [K03160]
115132442: tumor necrosis factor receptor superfamily member 5-like [K03160]
115138681: TNF receptor-associated factor 3 [K03174]
traf3 (115146031): TNF receptor-associated factor 3 [K03174]
115117991: TNF receptor-associated factor 6-like [K03175; EC 2.3.2.27]
map2k2a (115108309): dual specificity mitogen-activated protein kinase kinase 2 [K04369; EC 2.7.12.2]
map2k2b (115114736): dual specificity mitogen-activated protein kinase kinase 2-like [K04369; EC 2.7.12.2]
115144888: dual specificity mitogen-activated protein kinase kinase 2-like [K04369; EC 2.7.12.2]
115110004: mitogen-activated protein kinase 1-like [K04371; EC 2.7.11.24]
115145247: mitogen-activated protein kinase 1-like [K04371; EC 2.7.11.24]
115116789: proto-oncogene protein c-fos [K04379]
115116793: proto-oncogene protein c-fos [K04379]
fosab (115118998): proto-oncogene protein c-fos [K04379]
115118999: proto-oncogene protein c-fos [K04379]
fosaa (115138514): proto-oncogene protein c-fos [K04379]
115146645: proto-oncogene protein c-fos [K04379]
115112873: ras-related C3 botulinum toxin substrate 1 [K04392]
115125372: ras-related C3 botulinum toxin substrate 1-like [K04392]
rac1 (115144254): ras-related C3 botulinum toxin substrate 1 [K04392]
casp8 (115102767): caspase-8-like [K04398; EC 3.4.22.61]
115109425: caspase-8-like [K04398; EC 3.4.22.61]
115114693: caspase-8-like isoform X1 [K04398; EC 3.4.22.61]
115119721: caspase-8-like isoform X1 [K04398; EC 3.4.22.61]
115107680: TAK1-binding protein 2 [K04404]
tab2 (115139492): TAK1-binding protein 2 [K04404]
115105104: mitogen-activated protein kinase kinase kinase 8-like [K04415; EC 2.7.11.25]
115130447: mitogen-activated protein kinase kinase kinase 8-like [K04415; EC 2.7.11.25]
115107660: mitogen-activated protein kinase kinase kinase 7-like isoform X1 [K04427; EC 2.7.11.25]
115138361: mitogen-activated protein kinase kinase kinase 7-like [K04427; EC 2.7.11.25]
115139520: mitogen-activated protein kinase kinase kinase 7-like isoform X1 [K04427; EC 2.7.11.25]
115146354: mitogen-activated protein kinase kinase kinase 7-like [K04427; EC 2.7.11.25]
115106306: dual specificity mitogen-activated protein kinase kinase 4-like [K04430; EC 2.7.12.2]
115110714: dual specificity mitogen-activated protein kinase kinase 4-like isoform X1 [K04430; EC 2.7.12.2]
115110735: dual specificity mitogen-activated protein kinase kinase 4-like isoform X1 [K04430; EC 2.7.12.2]
115144141: dual specificity mitogen-activated protein kinase kinase 4-like isoform X1 [K04430; EC 2.7.12.2]
115142490: dual specificity mitogen-activated protein kinase kinase 7-like isoform X1 [K04431; EC 2.7.12.2]
115142491: dual specificity mitogen-activated protein kinase kinase 7-like isoform X1 [K04431; EC 2.7.12.2]
map2k6 (115112972): dual specificity mitogen-activated protein kinase kinase 6-like [K04433; EC 2.7.12.2]
115118936: dual specificity mitogen-activated protein kinase kinase 6 [K04433; EC 2.7.12.2]
115106409: mitogen-activated protein kinase 8 isoform X1 [K04440; EC 2.7.11.24]
115113414: mitogen-activated protein kinase 8-like isoform X1 [K04440; EC 2.7.11.24]
mapk10 (115119601): mitogen-activated protein kinase 10-like [K04440; EC 2.7.11.24]
115128757: mitogen-activated protein kinase 10 [K04440; EC 2.7.11.24]
115130519: mitogen-activated protein kinase 9-like isoform X1 [K04440; EC 2.7.11.24]
115135343: mitogen-activated protein kinase 8-like isoform X1 [K04440; EC 2.7.11.24]
115144005: mitogen-activated protein kinase 8-like isoform X1 [K04440; EC 2.7.11.24]
115146824: mitogen-activated protein kinase 9-like [K04440; EC 2.7.11.24]
115102640: mitogen-activated protein kinase 14A-like [K04441; EC 2.7.11.24]
mapk14a (115102646): mitogen-activated protein kinase 14A isoform X1 [K04441; EC 2.7.11.24]
115105636: mitogen-activated protein kinase 14A-like isoform X1 [K04441; EC 2.7.11.24]
115107039: mitogen-activated protein kinase 12-like isoform X1 [K04441; EC 2.7.11.24]
115107040: mitogen-activated protein kinase 11-like [K04441; EC 2.7.11.24]
mapk12a (115109568): mitogen-activated protein kinase 12-like isoform X1 [K04441; EC 2.7.11.24]
mapk13 (115132056): mitogen-activated protein kinase 13-like [K04441; EC 2.7.11.24]
115132526: mitogen-activated protein kinase 14A-like [K04441; EC 2.7.11.24]
115133058: mitogen-activated protein kinase 12-like [K04441; EC 2.7.11.24]
115133059: mitogen-activated protein kinase 11-like isoform X1 [K04441; EC 2.7.11.24]
115134093: mitogen-activated protein kinase 12-like [K04441; EC 2.7.11.24]
115135470: mitogen-activated protein kinase 14A-like [K04441; EC 2.7.11.24]
115143529: mitogen-activated protein kinase 14A-like [K04441; EC 2.7.11.24]
115102911: transcription factor AP-1 [K04448]
115108486: transcription factor AP-1 [K04448]
115114614: transcription factor AP-1 [K04448]
june (115128074): transcription factor AP-1 [K04448]
jun (115145482): transcription factor AP-1 [K04448]
akt3b (115103843): RAC-gamma serine/threonine-protein kinase-like [K04456; EC 2.7.11.1]
115103883: RAC-gamma serine/threonine-protein kinase-like [K04456; EC 2.7.11.1]
115107835: RAC-alpha serine/threonine-protein kinase isoform X1 [K04456; EC 2.7.11.1]
115135438: RAC-beta serine/threonine-protein kinase-like [K04456; EC 2.7.11.1]
akt2 (115136593): RAC-beta serine/threonine-protein kinase-like isoform X1 [K04456; EC 2.7.11.1]
115138454: RAC-alpha serine/threonine-protein kinase-like isoform X1 [K04456; EC 2.7.11.1]
115139339: RAC-alpha serine/threonine-protein kinase-like isoform X1 [K04456; EC 2.7.11.1]
115141982: RAC-beta serine/threonine-protein kinase [K04456; EC 2.7.11.1]
akt3a (115144345): RAC-gamma serine/threonine-protein kinase [K04456; EC 2.7.11.1]
115146263: RAC-alpha serine/threonine-protein kinase [K04456; EC 2.7.11.1]
115146827: RAC-beta serine/threonine-protein kinase-like [K04456; EC 2.7.11.1]
115106499: inhibitor of nuclear factor kappa-B kinase subunit alpha-like [K04467; EC 2.7.11.10]
115106755: inhibitor of nuclear factor kappa-B kinase subunit alpha-like isoform X1 [K04467; EC 2.7.11.10]
115143915: inhibitor of nuclear factor kappa-B kinase subunit alpha-like [K04467; EC 2.7.11.10]
115111931: interleukin 1 beta [K04519]
115115548: interleukin 1 beta [K04519]
115117458: interleukin 1 beta [K04519]
il1b (115128854): interleukin 1 beta [K04519]
irf9 (115104921): interferon regulatory factor 9 [K04693]
115130148: interferon regulatory factor 9 [K04693]
myd88 (115126380): myeloid differentiation primary response protein MyD88 [K04729]
irak1 (115121977): interleukin-1 receptor-associated kinase 1-like [K04730; EC 2.7.11.1]
irak4 (115134409): interleukin-1 receptor-associated kinase 4 [K04733; EC 2.7.11.1]
115107605: NF-kappa-B inhibitor alpha [K04734]
nfkbiab (115138660): NF-kappa-B inhibitor alpha [K04734]
115139653: NF-kappa-B inhibitor alpha [K04734]
115146050: NF-kappa-B inhibitor alpha [K04734]
115133625: transcription factor p65 [K04735]
115138159: transcription factor p65 [K04735]
115117100: interferon receptor 2 [K05131]
115130588: toll-like receptor 6 [K05398]
115102158: lipopolysaccharide-binding protein-like [K05399]
tlr3 (115137327): toll-like receptor 3 isoform X1 [K05401]
115112404: toll-interacting protein-like [K05402]
115113685: toll-interacting protein [K05402]
tirap (115136661): toll-interleukin 1 receptor (TIR) domain-containing adaptor protein [K05403]
tlr9 (115101983): toll-like receptor 7 [K05404]
tlr7 (115113533): toll-like receptor 7 [K05404]
115117812: interleukin 6 [K05405]
il6 (115119806): interleukin 6 [K05405]
115108891: C-C motif chemokine 3 [K05408]
irf3 (115106747): interferon regulatory factor 3 [K05411]
115123178: uncharacterized protein LOC115123178 isoform X1 [K05412]
115142004: T-lymphocyte activation antigen CD80-like [K05412]
115103589: interferon alpha [K05414]
115103591: interferon alpha [K05414]
115103592: interferon alpha [K05414]
115106665: interferon alpha [K05414]
115109851: interferon alpha [K05414]
115109852: interferon alpha [K05414]
115109853: interferon alpha [K05414]
115109854: interferon alpha [K05414]
115109855: interferon alpha [K05414]
115110134: interferon alpha [K05414]
115110135: interferon alpha [K05414]
115110136: interferon alpha [K05414]
115110137: interferon alpha [K05414]
115110138: interferon alpha [K05414]
115110139: interferon alpha [K05414]
115110140: interferon alpha [K05414]
115110142: interferon alpha [K05414]
115110143: interferon alpha [K05414]
115110858: interferon alpha [K05414]
115126882: interferon alpha [K05414]
115135352: C-X-C motif chemokine 9-like [K05416]
115119504: interleukin-12 subunit beta-like [K05425]
115129126: uncharacterized protein LOC115129126 [K05425]
ticam1 (115144798): toll-like receptor adapter molecule 1 [K05842]
ikbkb (115140184): inhibitor of nuclear factor kappa-B kinase subunit beta [K07209; EC 2.7.11.10]
ikbke (115121927): inhibitor of nuclear factor kappa-B kinase subunit epsilon [K07211; EC 2.7.11.10]
115109512: interferon regulatory factor 7 [K09447]
irf7 (115134162): interferon regulatory factor 7 [K09447]
115110624: interleukin 8 [K10030]
115110625: interleukin 8 [K10030]
115110626: interleukin 8 [K10030]
115133756: interleukin 8 [K10030]
115138873: interleukin 8 [K10030]
115138875: interleukin 8 [K10030]
115103983: toll-like receptor 2 type-2 [K10159]
115141066: toll-like receptor 2 type-2 [K10159]
115104691: toll-like receptor 5 [K10168]
tlr5 (115107828): toll-like receptor 5 [K10168]
115101042: LOW QUALITY PROTEIN: toll-like receptor 8 [K10170]
115108294: toll-like receptor 8 [K10170]
115113542: toll-like receptor 8 [K10170]
115119066: toll-like receptor 8 [K10170]
115103336: tyrosine-protein kinase JAK1-like isoform X1 [K11217; EC 2.7.10.2]
jak1 (115108660): LOW QUALITY PROTEIN: tyrosine-protein kinase JAK1 [K11217; EC 2.7.10.2]
115114115: tyrosine-protein kinase JAK1-like isoform X1 [K11217; EC 2.7.10.2]
115145341: tyrosine-protein kinase JAK1-like isoform X1 [K11217; EC 2.7.10.2]
115104241: non-receptor tyrosine-protein kinase TYK2-like [K11219; EC 2.7.10.2]
115110554: non-receptor tyrosine-protein kinase TYK2-like [K11219; EC 2.7.10.2]
115108041: signal transducer and activator of transcription 1 [K11220]
115129673: signal transducer and activator of transcription 1 [K11220]
115133971: signal transducer and activator of transcription 1 [K11220]
115133986: signal transducer and activator of transcription 1 [K11220]
stat1b (115138513): signal transducer and activator of transcription 1 [K11220]
stat2 (115143174): signal transducer and activator of transcription 2 [K11221]
115125288: C-X-C motif chemokine 11-1-like [K12672]
115134366: C-C motif chemokine 4 [K12964]

Name of this pathway: Toll-like receptor signaling pathway - Oncorhynchus nerka (sockeye salmon)
KEGG pathway one04620
Class: Organismal Systems > Immune system
